Peptidoglycan biosynthesis (ec00550)

Organism: Escherichia coli K-12 MG1655
Source: ECMDB

Reactions of these enzymes among the pathway's metabolites:
1. 2 D-Alanine + Adenosine triphosphate => D-Alanyl-D-alanine + Adenosine diphosphate + Phosphate + ADP; enzyme: D-alanine--D-alanine ligase A (ddlA), D-alanine--D-alanine ligase B (ddlB)
2. UDP-N-acetylmuraminate + Adenosine triphosphate + L-Alanine + UDP-N-Acetylmuraminate => UDP-N-Acetylmuramoyl-L-alanine + Adenosine diphosphate + Phosphate + ADP; enzyme: UDP-N-acetylmuramate--L-alanine ligase (murC)
3. UDP-N-Acetylmuramoyl-L-alanine + Adenosine triphosphate + D-Glutamic acid => Adenosine diphosphate + Phosphate + UDP-N-acetylmuramoyl-L-alanyl-D-glutamate + ADP + UDP-N-Acetylmuramoyl-L-alanyl-D-glutamate; enzyme: UDP-N-acetylmuramoylalanine--D-glutamate ligase (murD)

Proteins:
D-alanine--D-alanine ligase A (ddlA, b0381, P0A6J8); D-alanine--D-alanine ligase B (ddlB, b0092, P07862); D-alanyl-D-alanine carboxypeptidase dacA (dacA, b0632, P0AEB2); D-alanyl-D-alanine carboxypeptidase dacB (dacB, b3182, P24228); D-alanyl-D-alanine carboxypeptidase dacC (dacC, b0839, P08506); D-alanyl-D-alanine carboxypeptidase dacD (dacD, b2010, P33013); Monofunctional biosynthetic peptidoglycan transglycosylase (mtgA, b3208, P46022); Penicillin-binding protein 1A (mrcA, b3396, P02918); Penicillin-binding protein 1B (mrcB, b0149, P02919); Penicillin-binding protein 1C (pbpC, b2519, P76577); Penicillin-binding protein 2 (mrdA, b0635, P0AD65); Peptidoglycan synthase ftsI (ftsI, b0084, P0AD68); Phospho-N-acetylmuramoyl-pentapeptide-transferase (mraY, b0087, P0A6W3); Putative undecaprenyl-diphosphatase ybjG (ybjG, b0841, P75806); UDP-N-acetylenolpyruvoylglucosamine reductase (murB, b3972, P08373); UDP-N-acetylglucosamine 1-carboxyvinyltransferase (murA, b3189, P0A749); UDP-N-acetylglucosamine--N-acetylmuramyl-(pentapeptide) pyrophosphoryl-undecaprenol N-acetylglucosamine transferase (murG, b0090, P17443); UDP-N-acetylmuramate--L-alanine ligase (murC, b0091, P17952); UDP-N-acetylmuramoyl-L-alanyl-D-glutamate--2,6-diaminopimelate ligase (murE, b0085, P22188); UDP-N-acetylmuramoyl-tripeptide--D-alanyl-D-alanine ligase (murF, b0086, P11880); UDP-N-acetylmuramoylalanine--D-glutamate ligase (murD, b0088, P14900); Undecaprenyl-diphosphatase (uppP, b3057, P60932); Virulence factor mviN homolog (mviN, b1069, P0AF16)

Metabolites:
ADP; Adenosine triphosphate; D-Alanine; D-Alanyl-D-alanine; D-Glutamic acid; Di-trans,poly-cis-undecaprenyl phosphate; Hydrogen ion; L-Alanine; Meso-2,6-Diaminoheptanedioate; Mur2Ac(oyl-L-Ala-gamma-D-Glu-L-Lys-D-Ala-D-Ala)-diphosphoundecaprenol; MurAc(oyl-L-Ala-D-gamma-Glu-L-Lys-D-Ala-D-Ala)-diphospho-undecaprenol; NADP; NADPH; Phosphate; Phosphoenolpyruvic acid; UDP-Mur2Ac(oyl-L-Ala-gamma-D-Glu-L-Lys-D-Ala-D-Ala); UDP-N-Acetyl-3-(1-carboxyvinyl)-D-glucosamine; UDP-N-Acetylmuraminate; UDP-N-Acetylmuramoyl-L-alanine; UDP-N-Acetylmuramoyl-L-alanyl-D-gamma-glutamyl-meso-2,6-diaminopimelate; UDP-N-Acetylmuramoyl-L-alanyl-D-glutamate; UDP-N-Acetylmuramoyl-L-alanyl-D-glutamyl-6-carboxy-L-lysyl-D-alanyl-D-alanine; UDP-N-Acetylmuramoyl-L-alanyl-D-glutamyl-L-lysyl-D-alanyl-D-alanine; UDP-N-Acetylmuramoyl-L-alanyl-D-glutamyl-meso-2,6-diaminoheptanedioate; UDP-N-Acetylmuramoyl-L-alanyl-gamma-D-glutamyl-L-lysine; Undecaprenyl diphosphate; Undecaprenyl-diphospho-N-acetylmuramoyl-(N-acetylglucosamine)-L-alanyl-D-glutamyl-meso-2,6-diaminopimeloyl-D-alanyl-D-alanine; Undecaprenyl-diphospho-N-acetylmuramoyl-(N-acetylglucosamine)-L-alanyl-gamma-D-glutamyl-L-lysyl-D-alanyl-D-alanine; Undecaprenyl-diphospho-N-acetylmuramoyl-L-alanyl-D-glutamyl-meso-2,6-diaminopimeloyl-D-alanyl-D-alanine; Uridine 5'-diphosphate; Uridine 5'-monophosphate; Uridine diphosphate-N-acetylglucosamine; Water